Isopentenyl diphosphate biosynthesis via mevalonate pathway in Upupa epops

Class: Isoprenoid biosynthesis. Proteins placed by automatic annotation (unreviewed entries).

Other members. Genes: Pmvk (UPUEPO_R00623, A0A7K6AIL5)
